MapMan bin: Cellular respiration > oxidative phosphorylation > cytochrome c reductase complex > component QCR6
Species: Oryza alta
Database: MapMan bin assignment (PLAZA 5.0)
Identifier: 2.4.3.5
Parent bin: Cellular respiration > oxidative phosphorylation > cytochrome c reductase complex

Genes assigned to this bin (4):
- GWHGAZTO010600
- GWHGAZTO018917
- GWHGAZTO070527
- GWHGAZTO062765
